L-threonine biosynthesis in Rhizobacter koreensis

Class: Amino-acid biosynthesis. Proteins placed by automatic annotation (unreviewed entries).

Sub-pathway: L-threonine from L-aspartate
Step 1 of 5: aspartate kinase (EC 2.7.2.4). Genes: HQN59_17880 (A0A7Y6TY08)
  L-aspartate + ATP = 4-phospho-L-aspartate + ADP [RHEA:23776]
Step 2 of 5: aspartate-semialdehyde dehydrogenase (EC 1.2.1.11). Genes: asd (HQN59_05445, A0A7Y6NL70)
  L-aspartate 4-semialdehyde + phosphate + NADP(+) = 4-phospho-L-aspartate + NADPH + H(+) [RHEA:24284]
Step 4 of 5: homoserine kinase (EC 2.7.1.39). Genes: thrB (HQN59_06520, A0A7Y6NLP2)
  L-homoserine + ATP = O-phospho-L-homoserine + ADP + H(+) [RHEA:13985]

Not placed at a step:
Other members. Genes: HQN59_10740 (A0A7Y6NNA7)
